Molybdopterin biosynthesis in Massilia glaciei

Class: Cofactor biosynthesis. Proteins placed by automatic annotation (unreviewed entries).

Member: molybdopterin synthase (EC 2.8.1.12). Genes: C7C56_003495 (A0A2U2I5T4)
  2 [molybdopterin-synthase sulfur-carrier protein]-C-terminal-Gly-aminoethanethioate + cyclic pyranopterin phosphate + H2O = molybdopterin + 2 [molybdopterin-synthase sulfur-carrier protein]-C-terminal Gly-Gly + 2 H(+) [RHEA:26333]
Member: molybdopterin adenylyltransferase (EC 2.7.7.75). Genes: C7C56_026765 (A0A2U2HA33)
  molybdopterin + ATP + H(+) = adenylyl-molybdopterin + diphosphate [RHEA:31331]
Member: molybdopterin molybdotransferase (EC 2.10.1.1). Genes: C7C56_020580 (A0A2U2HG68)
  adenylyl-molybdopterin + molybdate = Mo-molybdopterin + AMP + H(+) [RHEA:35047]
Member: molybdopterin molybdotransferase (EC 2.10.1.1); molybdenum cofactor guanylyltransferase (EC 2.7.7.77). Genes: mobA (C7C56_017545, A0A2U2HHT7)
  adenylyl-molybdopterin + molybdate = Mo-molybdopterin + AMP + H(+) [RHEA:35047]
  Mo-molybdopterin + GTP + H(+) = Mo-molybdopterin guanine dinucleotide + diphosphate [RHEA:34243]
Member: GTP 3',8-cyclase (EC 4.1.99.22). Genes: moaA (C7C56_023875, A0A2U2HED9), moaA (C7C56_017550, A0A2U2HHX7)
  GTP + AH2 + S-adenosyl-L-methionine = (8S)-3',8-cyclo-7,8-dihydroguanosine 5'-triphosphate + 5'-deoxyadenosine + L-methionine + A + H(+) [RHEA:49576]
Member: cyclic pyranopterin monophosphate synthase (EC 4.6.1.17). Genes: moaC (C7C56_005675, A0A2U2I546)
  (8S)-3',8-cyclo-7,8-dihydroguanosine 5'-triphosphate = cyclic pyranopterin phosphate + diphosphate [RHEA:49580]
